L-leucine biosynthesis in Pedobacter kyungheensis

Class: Amino-acid biosynthesis. Proteins placed by automatic annotation (unreviewed entries).

Sub-pathway: L-leucine from 3-methyl-2-oxobutanoate
Step 2 of 4: 3-isopropylmalate dehydratase (EC 4.2.1.33). Genes: leuC (OC25_23940, A0A0C1D243), leuD (OC25_23955, A0A0C1FST8)
  (2R,3S)-3-isopropylmalate = (2S)-2-isopropylmalate [RHEA:32287]
Step 3 of 4: 3-isopropylmalate dehydrogenase (EC 1.1.1.85). Genes: leuB (OC25_23965, A0A0C1D249)
  (2R,3S)-3-isopropylmalate + NAD(+) = 4-methyl-2-oxopentanoate + CO2 + NADH [RHEA:32271]
Step 4 of 4: branched-chain-amino-acid transaminase (EC 2.6.1.42). Genes: OC25_14195 (A0A0C1FN88)
  L-leucine + 2-oxoglutarate = 4-methyl-2-oxopentanoate + L-glutamate [RHEA:18321]
  L-valine + 2-oxoglutarate = 3-methyl-2-oxobutanoate + L-glutamate [RHEA:24813]
  L-isoleucine + 2-oxoglutarate = (S)-3-methyl-2-oxopentanoate + L-glutamate [RHEA:24801]
Step 4 of 4: branched-chain-amino-acid transaminase (EC 2.6.1.42). Genes: ilvE (OC25_23900, A0A0C1FSS6)
  L-valine + 2-oxoglutarate = 3-methyl-2-oxobutanoate + L-glutamate [RHEA:24813]
  L-isoleucine + 2-oxoglutarate = (S)-3-methyl-2-oxopentanoate + L-glutamate [RHEA:24801]
  L-leucine + 2-oxoglutarate = 4-methyl-2-oxopentanoate + L-glutamate [RHEA:18321]
